Organism: Anthoceros agrestis
Source: MapMan bin assignment (PLAZA 5.0)

Genes assigned to this bin (1):
- AagrBONN_evm.TU.Sc2ySwM_228.3125

MapMan bin: Cytoskeleton organisation > actin and tubulin folding > CCT chaperonin folding complex > subunit delta (CCT4)
Identifier: 20.3.1.4
Parent bin: Cytoskeleton organisation > actin and tubulin folding > CCT chaperonin folding complex
